(7Z,10Z,13Z)-hexadecatrienoate biosynthesis

Organism: Zostera marina
Source: ZmarinaCyc enzyme list, placed on PMN pathways by enzyme name (computationally predicted pathway/genome database)

Reaction steps:
1. a [glycerolipid]-palmitate + dioxygen + 2 reduced ferredoxin [iron-sulfur] cluster + 2 H+ => a [glycerolipid]-(7Z)-hexadecenoate + 2 H2O + 2 oxidized ferredoxin [iron-sulfur] cluster (EC 1.14.19.42; RXN-16048)
   enzyme: palmitoyl-lipid 7-desaturase, encoded by Zosma06g10840
2. a [glycerolipid]-(7Z)-hexadecenoate + 2 reduced ferredoxin [iron-sulfur] cluster + dioxygen + 2 H+ => a [glycerolipid]-(7Z,10Z)-hexadecadienoate + 2 oxidized ferredoxin [iron-sulfur] cluster + 2 H2O (EC 1.14.19.23; RXN-16047)
   no enzyme is linked to this step in the database
3. a [glycerolipid]-(7Z,10Z)-hexadecadienoate + dioxygen + 2 reduced ferredoxin [iron-sulfur] cluster + 2 H+ => a [glycerolipid]-(7Z,10Z,13Z)-hexadecatrienoate + 2 H2O + 2 oxidized ferredoxin [iron-sulfur] cluster (EC 1.14.19.35; RXN-16049)
   enzyme: (7Z,10Z)-hexadecadienoyl-lipid 13-desaturase, encoded by Zosma01g36740, Zosma02g21630, Zosma06g27240

Genes (4): Zosma06g10840, Zosma01g36740, Zosma02g21630, Zosma06g27240

Identifier: PWY-7590
Pathway class: Polyunsaturated Fatty Acid Biosynthesis
Evidence in the reference record: computational

Summary (from the reference record of this pathway):
Plants that accumulate (7Z,10Z,13Z)-hexadeca-7,10,13-trienoate are termed 16:3 plants and include Brassica napus (rape), Spinacia oleracea (spinach), and Arabidopsis thaliana. In these plants, (7Z,10Z,13Z)-hexadeca-7,10,13-trienoate is the second-most-abundant fatty acid after α-linolenate, and can comprise up to 30% of the total fatty acid [PMID 3741384]. This polyunsaturated fatty acid is confined to the sn-2 position of monogalactosyldiacylglycerol (MGDG) and is a functional component of thylakoid membranes. (7Z,10Z,13Z)-Hexadecatrienoate is produced from palmitate which is incorporated into the lipid in a three-step desaturation pathway. The three desaturation reactions are catalyzed sequentially by ADS3, FAD6 [PMID 15377388], and FAD7 [PMID 8226956] or FAD8 [PMID 12232435].
